EMBL GEMs Amantichitinum ursilacus IGB 41: Lysine metabolism
Organism: Amantichitinum ursilacus IGB 41
6 reactions and 3 genes.
The model file names no subsystems; reactions are grouped by the subsystem or pathway that their identifiers have in BiGG, VMH, KEGG or MetaCyc, so a group may be only a fragment of its pathway.

1. Lysine oxygenase, EC 1.13.12.2
   L-Lysine + O2 → CO2 + H+ + H2O + 5-Aminopentanamide  (cytosol)

2. APENTAMAH, EC 3.5.1.30
   H2O + 5-Aminopentanamide → 5-Aminopentanoate + Ammonia  (cytosol)

3. 5-aminopentanoate:2-oxoglutarate aminotransferase, EC 2.6.1.48
   2-Oxoglutarate + 5-Aminopentanoate ⇌ L-Glutamate + 5-Oxopentanoate  (cytosol)

4. Glutarate-semialdehyde:NAD+ oxidoreductase, EC 1.2.1.20
   H2O + NAD+ + 5-Oxopentanoate → 2 H+ + NADH + Glutarate  (cytosol)
   Genes: WP_053938969.1 or WP_053939474.1

5. Glutaryl-CoA synthetase, EC 6.2.1.6
   ATP + CoA + Glutarate → ADP + Phosphate + Glutaryl-CoA  (cytosol)
   Genes: WP_053937750.1

6. Glutaryl-CoA dehydrogenase (citosol), EC 1.3.99.7
   FAD + H+ + Glutaryl-CoA → Crotonoyl-CoA + CO2 + FADH2  (cytosol)

Genes: WP_053937750.1, WP_053938969.1, WP_053939474.1